Menaquinone biosynthesis in Tsukamurella asaccharolytica

Class: Quinol/quinone metabolism. Proteins placed by automatic annotation (unreviewed entries).

Sub-pathway: menaquinol from 1,4-dihydroxy-2-naphthoate
Step 1 of 2: 1,4-dihydroxy-2-naphthoate polyprenyltransferase (EC 2.5.1.74). Genes: menA (FK529_03595, A0A5C5RC84)
  an all-trans-polyprenyl diphosphate + 1,4-dihydroxy-2-naphthoate + H(+) = a 2-demethylmenaquinol + CO2 + diphosphate [RHEA:26478]
Step 2 of 2: demethylmenaquinone methyltransferase (EC 2.1.1.163). Genes: menG (FK529_03495, A0A5C5RBB7)
  a 2-demethylmenaquinol + S-adenosyl-L-methionine = a menaquinol + S-adenosyl-L-homocysteine + H(+) [RHEA:42640]

Not placed at a step:
Member: o-succinylbenzoate synthase (EC 4.2.1.113). Genes: menC (FK529_03545, A0A5C5RC78)
  (1R,6R)-6-hydroxy-2-succinyl-cyclohexa-2,4-diene-1-carboxylate = 2-succinylbenzoate + H2O [RHEA:10196]
Member: 2-succinyl-5-enolpyruvyl-6-hydroxy-3-cyclohexene-1-carboxylic-acid synthase (EC 2.2.1.9). Genes: menD (FK529_03510, A0A5C5RC10)
  isochorismate + 2-oxoglutarate + H(+) = 5-enolpyruvoyl-6-hydroxy-2-succinyl-cyclohex-3-ene-1-carboxylate + CO2 [RHEA:25593]
Member: 1,4-dihydroxy-2-naphthoyl-CoA synthase (EC 4.1.3.36). Genes: menB (FK529_03550, A0A5C5RBC7)
  2-succinylbenzoyl-CoA + H(+) = 1,4-dihydroxy-2-naphthoyl-CoA + H2O [RHEA:26562]
